One subsystem of 72557.38 (emmamglass/ProbioticsAndWomensHealth), a genome-scale metabolic model of Achromobacter ruhlandii: 4 reactions and 8 genes.
The model file names no subsystems; reactions are grouped by the subsystem or pathway that their identifiers have in BiGG, VMH, KEGG or MetaCyc, so a group may be only a fragment of its pathway.
The model names genes by KEGG entries, such as lrs:PX52LOC_03356. These are probably homologs, not this organism's own genes.

1. R06099, EC 3.2.1.23
   LacCer + H2O <-> alpha-D-Galactose + Glucocerebroside  (cytosol)
   Genes: lrs:PX52LOC_03356 or kpnk:BN49_2708

2. Sulfatide sulfohydrolase, EC 3.1.6.1, 3.1.6.8
   Sulfatide + H2O <-> Sulfate + H+ + Cerebroside  (cytosol)
   Genes: vir:X953_15095 or arw:MB46_08130

3. Acylneuraminyl hydrolase, EC 3.2.1.18
   Cerebroside + 5-acetamido-3,5-dideoxy-D-glycero-beta-D-galacto-non-2-ulopyranosonate <-> GM4 + H2O  (cytosol)
   Genes: avt:NCTC3438_00966 or grw:FTO74_06220 or rpne:NCTC8284_00002

4. N-Acylsphingosine amidohydrolase, EC 3.5.1.23
   Ceramide + H2O <-> Sphingoid + Fatty acid  (cytosol)
   Genes: nfr:ERS450000_03561

Subsystem: Sphingolipid metabolism